# Ubiquitin mediated proteolysis - Equus asinus (ass)
KEGG pathway eai04120
Organism: Equus asinus (ass) (Eukaryotes > Animals > Mammals > Perissodactyla)
Projected from a reference pathway through KEGG orthologs, so not all of it need apply to this organism.
Class: Genetic Information Processing > Folding, sorting and degradation

Protein ubiquitination plays an important role in eukaryotic cellular processes. It mainly functions as a signal for 26S proteasome dependent protein degradation. The addition of ubiquitin to proteins being degraded is performed by a reaction cascade consisting of three enzymes, named E1 (ubiquitin activating enzyme), E2 (ubiquitin conjugating enzyme), and E3 (ubiquitin ligase). Each E3 has specificity to its substrate, or proteins to be targeted by ubiquitination. Many E3s are discovered in eukaryotes and they are classified into four types: HECT type, U-box type, single RING-finger type, and multi-subunit RING-finger type. Multi-subunit RING-finger E3s are exemplified by cullin-Rbx E3s and APC/C. They consist of a RING-finger-containing subunit (RBX1 or RBX2) that functions to bind E2s, a scaffold-like cullin molecule, adaptor proteins, and a target recognizing subunit that binds substrates.

Genes:
* CDC34 (106834251): ubiquitin-conjugating enzyme E2 R1 isoform X1 [K02207; EC 2.3.2.23]
* UBE2R2 (106834871): ubiquitin-conjugating enzyme E2 R2 isoform X1 [K02207; EC 2.3.2.23]
* UBA52 (106824997): ubiquitin-60S ribosomal protein L40 [K02927]
* 106838780: ubiquitin [K02927]
* RPS27A (106832295): ubiquitin-40S ribosomal protein S27a [K02977]
* SKP1 (106834656): S-phase kinase-associated protein 1 [K03094]
* TRAF6 (106837480): TNF receptor-associated factor 6 [K03175; EC 2.3.2.27]
* 106827205: LOW QUALITY PROTEIN: ubiquitin-like modifier-activating enzyme 1 [K03178; EC 6.2.1.45]
* UBA1 (106847990): ubiquitin-like modifier-activating enzyme 1 [K03178; EC 6.2.1.45]
* 123285116: LOW QUALITY PROTEIN: ubiquitin-like modifier-activating enzyme 1 [K03178; EC 6.2.1.45]
* CUL1 (106842121): cullin-1 [K03347]
* ANAPC1 (106838543): anaphase-promoting complex subunit 1 [K03348]
* ANAPC2 (106822779): anaphase-promoting complex subunit 2 [K03349]
* CDC27 (106836499): cell division cycle protein 27 homolog isoform X1 [K03350]
* ANAPC4 (106840434): anaphase-promoting complex subunit 4 isoform X1 [K03351]
* ANAPC5 (106842292): anaphase-promoting complex subunit 5 isoform X1 [K03352]
* CDC16 (106848196): cell division cycle protein 16 homolog isoform X1 [K03353]
* ANAPC7 (106842284): anaphase-promoting complex subunit 7 isoform X1 [K03354]
* CDC23 (106839209): cell division cycle protein 23 homolog [K03355]
* ANAPC10 (106829162): anaphase-promoting complex subunit 10 isoform X1 [K03357]
* ANAPC11 (106845933): anaphase-promoting complex subunit 11 [K03358]
* CDC26 (106822719): anaphase-promoting complex subunit CDC26 isoform X1 [K03359]
* BTRC (106828852): F-box/WD repeat-containing protein 1A isoform X1 [K03362]
* FBXW11 (106837358): F-box/WD repeat-containing protein 11 isoform X1 [K03362]
* CDC20 (106847903): cell division cycle protein 20 homolog isoform X2 [K03363]
* FZR1 (106832355): LOW QUALITY PROTEIN: fizzy-related protein homolog [K03364]
* RBX1 (106842455): E3 ubiquitin-protein ligase RBX1 isoform X4 [K03868; EC 2.3.2.32]
* CUL3 (106839266): cullin-3 isoform X1 [K03869]
* CUL2 (106836625): cullin-2 [K03870]
* VHL (106835626): von Hippel-Lindau disease tumor suppressor [K03871]
* ELOC (106839181): elongin-C isoform X1 [K03872]
* ELOB (106825963): elongin-B isoform X1 [K03873]
* SKP2 (106824722): S-phase kinase-associated protein 2 isoform X1 [K03875]
* MAP3K1 (106843371): LOW QUALITY PROTEIN: mitogen-activated protein kinase kinase kinase 1 [K04416; EC 2.7.11.25]
* 106841484: LOW QUALITY PROTEIN: E3 ubiquitin-protein ligase SIAH1 [K04506; EC 2.3.2.27]
* SIAH1 (123275560): E3 ubiquitin-protein ligase SIAH1 isoform X1 [K04506; EC 2.3.2.27]
* 106836742: ubiquitin-conjugating enzyme E2 L3-like [K04552; EC 2.3.2.23]
* UBE2L3 (106848280): ubiquitin-conjugating enzyme E2 L3 isoform X1 [K04552; EC 2.3.2.23]
* UBE2L6 (106822570): ubiquitin/ISG15-conjugating enzyme E2 L6 isoform X2 [K04553; EC 2.3.2.23]
* UBE2J2 (106845238): ubiquitin-conjugating enzyme E2 J2 [K04554; EC 2.3.2.23]
* UBE2G2 (106842972): ubiquitin-conjugating enzyme E2 G2 isoform X2 [K04555; EC 2.3.2.23]
* PRKN (106842050): E3 ubiquitin-protein ligase parkin isoform X1 [K04556; EC 2.3.2.31]
* UBE2K (106841289): ubiquitin-conjugating enzyme E2 K isoform X1 [K04649; EC 2.3.2.23]
* SMURF2 (106835570): E3 ubiquitin-protein ligase SMURF2 isoform X1 [K04678; EC 2.3.2.26]
* SMURF1 (106840499): E3 ubiquitin-protein ligase SMURF1 isoform X3 [K04678; EC 2.3.2.26]
* SOCS1 (106836751): suppressor of cytokine signaling 1 [K04694]
* SOCS3 (106845267): suppressor of cytokine signaling 3 [K04696]
* PIAS1 (106847176): E3 SUMO-protein ligase PIAS1 isoform X1 [K04706; EC 2.3.2.-]
* CBL (106840308): E3 ubiquitin-protein ligase CBL isoform X1 [K04707; EC 2.3.2.27]
* XIAP (106829909): E3 ubiquitin-protein ligase XIAP isoform X1 [K04725; EC 2.3.2.27]
* WWP2 (106842137): NEDD4-like E3 ubiquitin-protein ligase WWP2 isoform X1 [K05630; EC 2.3.2.26]
* ITCH (106824941): E3 ubiquitin-protein ligase Itchy homolog isoform X1 [K05632; EC 2.3.2.26]
* WWP1 (106829847): NEDD4-like E3 ubiquitin-protein ligase WWP1 isoform X1 [K05633; EC 2.3.2.26]
* MDM2 (106843578): E3 ubiquitin-protein ligase Mdm2 isoform X1 [K06643; EC 2.3.2.27]
* UBE2C (106843030): ubiquitin-conjugating enzyme E2 C [K06688; EC 2.3.2.23]
* 106822332: ubiquitin-conjugating enzyme E2 D3 [K06689; EC 2.3.2.23]
* UBE2D4 (106822892): ubiquitin-conjugating enzyme E2 D4 isoform X1 [K06689; EC 2.3.2.23]
* UBE2D2 (106834546): ubiquitin-conjugating enzyme E2 D2 isoform X1 [K06689; EC 2.3.2.23]
* UBE2D1 (106838735): ubiquitin-conjugating enzyme E2 D1 isoform X1 [K06689; EC 2.3.2.23]
* UBE2D3 (106847255): ubiquitin-conjugating enzyme E2 D3 isoform X1 [K06689; EC 2.3.2.23]
* 123282460: ubiquitin-conjugating enzyme E2 D2-like [K06689; EC 2.3.2.23]
* 123282475: ubiquitin-conjugating enzyme E2 D2-like [K06689; EC 2.3.2.23]
* 123282546: ubiquitin-conjugating enzyme E2 D2-like [K06689; EC 2.3.2.23]
* RHOBTB1 (106826167): rho-related BTB domain-containing protein 1 isoform X2 [K07868]
* RHOBTB2 (106847701): rho-related BTB domain-containing protein 2 isoform X1 [K07868]
* MID1 (106840187): E3 ubiquitin-protein ligase Midline-1 [K08285; EC 2.3.2.27]
* UBB (106838864): polyubiquitin-B isoform X1 [K08770]
* UBC (106844876): polyubiquitin-C [K08770]
* STUB1 (106836179): E3 ubiquitin-protein ligase CHIP [K09561; EC 2.3.2.27]
* PML (106836652): protein PML isoform X1 [K10054; EC 2.3.2.-]
* FBXO2 (106836672): F-box only protein 2 [K10099]
* DDB2 (106844006): DNA damage-binding protein 2 [K10140]
* COP1 (106833950): LOW QUALITY PROTEIN: E3 ubiquitin-protein ligase COP1 [K10143; EC 2.3.2.27]
* RCHY1 (106846386): RING finger and CHY zinc finger domain-containing protein 1 isoform X2 [K10144; EC 2.3.2.27]
* FBXW7 (106848545): F-box/WD repeat-containing protein 7 isoform X1 [K10260]
* FBXW8 (106839765): LOW QUALITY PROTEIN: F-box/WD repeat-containing protein 8 [K10264]
* FBXO4 (106847870): LOW QUALITY PROTEIN: F-box only protein 4 [K10291]
* KLHL9 (106824729): kelch-like protein 9 [K10447]
* KLHL13 (106825151): kelch-like protein 13 isoform X3 [K10447]
* KEAP1 (106846624): kelch-like ECH-associated protein 1 [K10456]
* ERCC8 (106824626): DNA excision repair protein ERCC-8 isoform X1 [K10570]
* DET1 (106832017): LOW QUALITY PROTEIN: DET1 homolog [K10571]
* UBE2A (106841491): ubiquitin-conjugating enzyme E2 A [K10573; EC 2.3.2.23]
* UBE2B (106834650): ubiquitin-conjugating enzyme E2 B [K10574; EC 2.3.2.23]
* UBE2G1 (106825702): ubiquitin-conjugating enzyme E2 G1 [K10575; EC 2.3.2.23]
* UBE2H (106839546): ubiquitin-conjugating enzyme E2 H isoform X1 [K10576; EC 2.3.2.23]
* UBE2I (106836197): SUMO-conjugating enzyme UBC9 [K10577]
* UBE2J1 (106845601): ubiquitin-conjugating enzyme E2 J1 isoform X1 [K10578; EC 2.3.2.23]
* UBE2M (106846647): NEDD8-conjugating enzyme Ubc12 [K10579; EC 2.3.2.34]
* UBE2N (106831180): ubiquitin-conjugating enzyme E2 N [K10580; EC 2.3.2.23]
* 106845654: ubiquitin-conjugating enzyme E2 N-like [K10580; EC 2.3.2.23]
* UBE2O (106830205): (E3-independent) E2 ubiquitin-conjugating enzyme isoform X1 [K10581; EC 2.3.2.24]
* UBE2QL1 (106823009): LOW QUALITY PROTEIN: ubiquitin-conjugating enzyme E2Q-like protein 1 [K10582; EC 2.3.2.23]
* UBE2Q1 (106828411): ubiquitin-conjugating enzyme E2 Q1 [K10582; EC 2.3.2.23]
* UBE2Q2 (106840838): ubiquitin-conjugating enzyme E2 Q2 [K10582; EC 2.3.2.23]
* UBE2S (106840939): ubiquitin-conjugating enzyme E2 S [K10583; EC 2.3.2.23]
* UBE2U (106840150): ubiquitin-conjugating enzyme E2 U isoform X9 [K10584; EC 2.3.2.23]
* UBE2Z (106826339): ubiquitin-conjugating enzyme E2 Z [K10585; EC 2.3.2.23]
* BIRC6 (106839892): baculoviral IAP repeat-containing protein 6 isoform X2 [K10586; EC 2.3.2.23]
* UBE3A (106833241): ubiquitin-protein ligase E3A isoform X1 [K10587; EC 2.3.2.26]
* UBE3B (106848068): ubiquitin-protein ligase E3B [K10588; EC 2.3.2.26]
* UBE3C (106823344): ubiquitin-protein ligase E3C [K10589; EC 2.3.2.26]
* TRIP12 (106827871): E3 ubiquitin-protein ligase TRIP12 isoform X1 [K10590; EC 2.3.2.26]
* NEDD4 (106843428): E3 ubiquitin-protein ligase NEDD4 isoform X1 [K10591; EC 2.3.2.26]
* HUWE1 (106822137): E3 ubiquitin-protein ligase HUWE1 isoform X1 [K10592; EC 2.3.2.26]
* UBR5 (106848151): E3 ubiquitin-protein ligase UBR5 isoform X1 [K10593; EC 2.3.2.26]
* HERC1 (106837212): probable E3 ubiquitin-protein ligase HERC1 isoform X1 [K10594; EC 2.3.2.26]
* HERC2 (106823930): LOW QUALITY PROTEIN: E3 ubiquitin-protein ligase HERC2 [K10595; EC 2.3.2.26]
* UBE4A (106840279): ubiquitin conjugation factor E4 A isoform X2 [K10596; EC 2.3.2.27]
* UBE4B (106836691): ubiquitin conjugation factor E4 B isoform X4 [K10597; EC 2.3.2.27]
* PPIL2 (106848283): RING-type E3 ubiquitin-protein ligase PPIL2 isoform X1 [K10598; EC 5.2.1.8]
* PRPF19 (106844382): pre-mRNA-processing factor 19 [K10599; EC 2.3.2.27]
* UBOX5 (106844448): RING finger protein 37 isoform X1 [K10600; EC 2.3.2.27]
* SYVN1 (106833593): E3 ubiquitin-protein ligase synoviolin isoform X1 [K10601; EC 2.3.2.27]
* NHLRC1 (106841598): E3 ubiquitin-protein ligase NHLRC1 [K10602; EC 2.3.2.27]
* AIRE (106824457): autoimmune regulator [K10603]
* MGRN1 (106826024): E3 ubiquitin-protein ligase MGRN1 isoform X1 [K10604; EC 2.3.2.27]
* BRCA1 (106826352): breast cancer type 1 susceptibility protein isoform X1 [K10605; EC 2.3.2.27]
* FANCL (106829967): E3 ubiquitin-protein ligase FANCL isoform X1 [K10606; EC 2.3.2.27]
* TRIM32 (106824216): E3 ubiquitin-protein ligase TRIM32 [K10607; EC 2.3.2.27]
* TRIM37 (106821770): E3 ubiquitin-protein ligase TRIM37 isoform X9 [K10608; EC 2.3.2.27]
* CUL4B (106824850): cullin-4B isoform X1 [K10609]
* 106827203: LOW QUALITY PROTEIN: cullin-4A-like [K10609]
* CUL4A (106848185): cullin-4A isoform X1 [K10609]
* DDB1 (106847575): DNA damage-binding protein 1 [K10610]
* RNF7 (106838121): RING-box protein 2 isoform X1 [K10611]
* CUL5 (106843656): cullin-5 [K10612]
* CUL7 (106828720): cullin-7 isoform X1 [K10613]
* HERC3 (106831961): probable E3 ubiquitin-protein ligase HERC3 isoform X1 [K10614; EC 2.3.2.26]
* HERC4 (106844412): probable E3 ubiquitin-protein ligase HERC4 isoform X2 [K10615; EC 2.3.2.26]
* SAE1 (106845163): SUMO-activating enzyme subunit 1 [K10684; EC 6.2.1.45]
* UBA2 (106829199): SUMO-activating enzyme subunit 2 isoform X1 [K10685; EC 6.2.1.45]
* UBA3 (106827923): NEDD8-activating enzyme E1 catalytic subunit isoform X1 [K10686; EC 6.2.1.64]
* UBE2F (106832191): NEDD8-conjugating enzyme UBE2F isoform X1 [K10687; EC 2.3.2.34]
* UBE2W (106839238): ubiquitin-conjugating enzyme E2 W isoform X1 [K10688; EC 2.3.2.23, 2.3.2.25]
* UBA7 (106830706): ubiquitin-like modifier-activating enzyme 7 isoform X1 [K10698; EC 6.2.1.45]
* UBA6 (106843204): ubiquitin-like modifier-activating enzyme 6 [K10699; EC 6.2.1.45]
* ANAPC13 (106823179): anaphase-promoting complex subunit 13 [K12456]
* NEDD4L (106842487): E3 ubiquitin-protein ligase NEDD4-like isoform X2 [K13305; EC 2.3.2.26]
* BIRC3 (106845876): baculoviral IAP repeat-containing protein 3 [K16060]
* BIRC2 (106845877): baculoviral IAP repeat-containing protein 2 [K16060]
* BIRC7 (106836398): baculoviral IAP repeat-containing protein 7 isoform X1 [K16061]
* PIAS2 (106823345): E3 SUMO-protein ligase PIAS2 isoform X1 [K16063; EC 2.3.2.-]
* PIAS3 (106847636): E3 SUMO-protein ligase PIAS3 isoform X3 [K16064; EC 2.3.2.-]
* PIAS4 (106832367): E3 SUMO-protein ligase PIAS4 [K16065; EC 2.3.2.27]
* UBE2E1 (106823881): ubiquitin-conjugating enzyme E2 E1 isoform X1 [K20217; EC 2.3.2.23]
* UBE2E2 (106823889): ubiquitin-conjugating enzyme E2 E2 isoform X2 [K20217; EC 2.3.2.23]
* UBE2E3 (106826631): ubiquitin-conjugating enzyme E2 E3 isoform X1 [K20217; EC 2.3.2.23]
* CBLB (106838872): E3 ubiquitin-protein ligase CBL-B isoform X1 [K22517; EC 2.3.2.27]
* CBLC (106825100): E3 ubiquitin-protein ligase CBL-C isoform X1 [K22518; EC 2.3.2.27]
* ANAPC15 (106831654): anaphase-promoting complex subunit 15 isoform X1 [K25228]
* ANAPC16 (106830625): anaphase-promoting complex subunit 16 isoform X1 [K25229]
